Galactose metabolism - Cryptobacterium curtum
KEGG pathway ccu00052
Organism: Cryptobacterium curtum (Prokaryotes > Bacteria > Actinomycetota > Cryptobacterium)
Genes are placed on KEGG's reference pathway by orthology. The organism may not use every step.
Class: Metabolism > Carbohydrate metabolism

[UDP-Galf biosynthesis, UDP-Glc => UDP-Galf (module M01004, complete in this genome)]
(1) UDP-glucose <=> UDP-alpha-D-galactose (R00291, EC 5.1.3.2). Catalysed by UDP-glucose 4-epimerase: Ccur_07350.
(2) UDP-alpha-D-galactose <=> UDP-alpha-D-galactofuranose (R00505, EC 5.4.99.9). Catalysed by UDP-galactopyranose mutase: Ccur_08330.

[Further reactions]
* alpha-D-Glucose <=> alpha-D-Glucose 6-phosphate. ATP + alpha-D-Glucose <=> ADP + alpha-D-Glucose 6-phosphate (R01786, EC 2.7.1.2). Catalysed by glucokinase: Ccur_06730.
* D-Glucose 1-phosphate <=> UDP-glucose. UTP + D-Glucose 1-phosphate <=> Diphosphate + UDP-glucose (R00289, EC 2.7.7.9). Catalysed by UTP--glucose-1-phosphate uridylyltransferase: Ccur_05040.
* D-Glucose 1-phosphate <=> alpha-D-Glucose 6-phosphate (R00959, EC 5.4.2.2). Catalysed by phosphoglucomutase: Ccur_07360.

[Modules complete in this genome]
* UDP-Galf biosynthesis, UDP-Glc => UDP-Galf (M01004)
